Siroheme biosynthesis in Dyadobacter soli

Class: Porphyrin-containing compound metabolism. Proteins placed by automatic annotation (unreviewed entries).

Sub-pathway: sirohydrochlorin from precorrin-2
Step 1 of 1: precorrin-2 dehydrogenase (EC 1.3.1.76). Genes: SAMN04487996_108288 (A0A1G7HXQ2)
  precorrin-2 + NAD(+) = sirohydrochlorin + NADH + 2 H(+) [RHEA:15613]
